Organism: Phyllostachys edulis
Source: MapMan bin assignment (PLAZA 5.0)

Component (6):
PH02Gene25041, PH02Gene13055, PH02Gene51236, PH02Gene29895, PH02Gene15637, PH02Gene23167

GTPase component (3):
PH02Gene44578, PH02Gene26281, PH02Gene37908

MapMan bin: Protein biosynthesis > mRNA quality control > NMD Nonsense-Mediated Decay > eRF1-eRF3 aberrant mRNA detection complex
Identifier: 17.3.2.1
Parent bin: Protein biosynthesis > mRNA quality control > NMD Nonsense-Mediated Decay
Child terms with annotated genes: Protein biosynthesis > mRNA quality control > NMD Nonsense-Mediated Decay > eRF1-eRF3 aberrant mRNA detection complex > component eRF1 (6); Protein biosynthesis > mRNA quality control > NMD Nonsense-Mediated Decay > eRF1-eRF3 aberrant mRNA detection complex > GTPase component eRF3 (3)
